Organism: Digitaria exilis
Source: MapMan bin assignment (PLAZA 5.0)

Component (2):
Dexi4B01G0022320, Dexi4A01G0022850

Component (2):
Dexi6A01G0005320 Dexi6B01G0004960

Component (2):
Dexi9A01G0049390, Dexi9B01G0048840

MapMan bin: RNA processing > RNA modification > tRNA methylation > TRM7-TRM732/TRM734 tRNA cytidine/guanosine-methyltransferase complex
Identifier: 16.5.7.2
Parent bin: RNA processing > RNA modification > tRNA methylation
Child terms with annotated genes: RNA processing > RNA modification > tRNA methylation > TRM7-TRM732/TRM734 tRNA cytidine/guanosine-methyltransferase complex > component TRM7 (2); RNA processing > RNA modification > tRNA methylation > TRM7-TRM732/TRM734 tRNA cytidine/guanosine-methyltransferase complex > component TRM732 (2); RNA processing > RNA modification > tRNA methylation > TRM7-TRM732/TRM734 tRNA cytidine/guanosine-methyltransferase complex > component TRM734 (2)
